Vesicle trafficking > exocytic trafficking > Exocyst complex > component EXO70
Triticum turgidum, MapMan bin assignment (PLAZA 5.0)

Identifier: 22.5.1.1
Parent bin: Vesicle trafficking > exocytic trafficking > Exocyst complex

Genes assigned to this bin (38):
TRITD2Bv1G259250, TRITD5Bv1G128150, TRITD7Bv1G013540, TRITD2Bv1G136870, TRITD5Bv1G075240, TRITD3Av1G213510, TRITD7Bv1G178460, TRITD1Bv1G168290, TRITD7Bv1G076330, TRITD5Av1G091210, TRITD4Av1G160760, TRITD3Av1G245990, TRITD4Bv1G046250, TRITD2Bv1G139640, TRITD3Bv1G196140, TRITD3Av1G245590, TRITD2Av1G162540, TRITD2Av1G280700, TRITD7Av1G228950, TRITD4Av1G148330, TRITD3Bv1G237330, TRITD3Bv1G237930, TRITD2Av1G167920, TRITD2Av1G289710, TRITD1Av1G181400,
TRITD3Av1G193050, TRITD7Av1G039680, TRITD5Bv1G076970, TRITD6Bv1G051290, TRITD2Av1G289790, TRITD7Av1G102670, TRITD4Bv1G043970, TRITD2Bv1G246290, TRITD7Bv1G096230, TRITD3Bv1G175460, TRITD7Av1G135000, TRITD6Av1G038480, TRITD2Bv1G259210
